Organism: Eragrostis curvula. Proteins placed by automatic annotation (unreviewed entries).

Sub-pathway: IMP from 5-formamido-1-(5-phospho-D-ribosyl)imidazole-4-carboxamide
Step 1 of 1: IMP cyclohydrolase (EC 3.5.4.10); phosphoribosylaminoimidazolecarboxamide formyltransferase (EC 2.1.2.3). Genes: EJB05_40837 (A0A5J9TPB0), EJB05_39317 (A0A5J9TWM1), EJB05_09716 (A0A5J9W5M9)
  IMP + H2O = 5-formamido-1-(5-phospho-D-ribosyl)imidazole-4-carboxamide [RHEA:18445]
  (6R)-10-formyltetrahydrofolate + 5-amino-1-(5-phospho-beta-D-ribosyl)imidazole-4-carboxamide = 5-formamido-1-(5-phospho-D-ribosyl)imidazole-4-carboxamide + (6S)-5,6,7,8-tetrahydrofolate [RHEA:22192]

Sub-pathway: N(1)-(5-phospho-D-ribosyl)glycinamide from 5-phospho-alpha-D-ribose 1-diphosphate
Step 2 of 2: phosphoribosylamine--glycine ligase (EC 6.3.4.13). Genes: EJB05_02747 (A0A5J9WSU9), EJB05_02746 (A0A5J9WT77), EJB05_02790 (A0A5J9WU75)
  5-phospho-beta-D-ribosylamine + glycine + ATP = N(1)-(5-phospho-beta-D-ribosyl)glycinamide + ADP + phosphate + H(+) [RHEA:17453]

Sub-pathway: N(2)-formyl-N(1)-(5-phospho-D-ribosyl)glycinamide from N(1)-(5-phospho-D-ribosyl)glycinamide (10-formyl THF route)
Step 1 of 1: phosphoribosylglycinamide formyltransferase 1 (EC 2.1.2.2). Genes: EJB05_37944 (A0A5J9TSV8)
  N(1)-(5-phospho-beta-D-ribosyl)glycinamide + (6R)-10-formyltetrahydrofolate = N(2)-formyl-N(1)-(5-phospho-beta-D-ribosyl)glycinamide + (6S)-5,6,7,8-tetrahydrofolate + H(+) [RHEA:15053]

Sub-pathway: 5-amino-1-(5-phospho-D-ribosyl)imidazole from N(2)-formyl-N(1)-(5-phospho-D-ribosyl)glycinamide
Step 1 of 2: phosphoribosylformylglycinamidine synthase (EC 6.3.5.3). Genes: EJB05_30709 (A0A5J9UBM5)
  N(2)-formyl-N(1)-(5-phospho-beta-D-ribosyl)glycinamide + L-glutamine + ATP + H2O = 2-formamido-N(1)-(5-O-phospho-beta-D-ribosyl)acetamidine + L-glutamate + ADP + phosphate + H(+) [RHEA:17129]

Sub-pathway: 5-amino-1-(5-phospho-D-ribosyl)imidazole-4-carboxylate from 5-amino-1-(5-phospho-D-ribosyl)imidazole (carboxylase route)
Step 1 of 1: phosphoribosylaminoimidazole carboxylase (EC 4.1.1.21). Genes: EJB05_32454 (A0A5J9UHH4), EJB05_32464 (A0A5J9UHI5)
  5-amino-1-(5-phospho-D-ribosyl)imidazole-4-carboxylate + H(+) = 5-amino-1-(5-phospho-beta-D-ribosyl)imidazole + CO2 [RHEA:10792]

Sub-pathway: 5-amino-1-(5-phospho-D-ribosyl)imidazole-4-carboxamide from 5-amino-1-(5-phospho-D-ribosyl)imidazole-4-carboxylate
Step 1 of 2: phosphoribosylaminoimidazolesuccinocarboxamide synthase (EC 6.3.2.6). Genes: EJB05_43390 (A0A5J9TGV6)
  5-amino-1-(5-phospho-D-ribosyl)imidazole-4-carboxylate + L-aspartate + ATP = (2S)-2-[5-amino-1-(5-phospho-beta-D-ribosyl)imidazole-4-carboxamido]succinate + ADP + phosphate + 2 H(+) [RHEA:22628]
Step 2 of 2: adenylosuccinate lyase (EC 4.3.2.2). Genes: EJB05_06883 (A0A5J9WGH2)
  N(6)-(1,2-dicarboxyethyl)-AMP = fumarate + AMP [RHEA:16853]
  (2S)-2-[5-amino-1-(5-phospho-beta-D-ribosyl)imidazole-4-carboxamido]succinate = 5-amino-1-(5-phospho-beta-D-ribosyl)imidazole-4-carboxamide + fumarate [RHEA:23920]

Not placed at a step:
Other members. Genes: EJB05_33108 (A0A5J9U0G8), EJB05_30862 (A0A5J9UD23), EJB05_04880 (A0A5J9WBL6)

Pathway: IMP biosynthesis via de novo pathway (purine metabolism) in Eragrostis curvula.
